Methylglyoxal degradation in Sinorhizobium americanum

Class: Secondary metabolite metabolism. Proteins placed by automatic annotation (unreviewed entries).

Sub-pathway: (R)-lactate from methylglyoxal
Step 2 of 2: hydroxyacylglutathione hydrolase (EC 3.1.2.6). Genes: gloB (SAMCFNEI73_Ch3034, A0A1L3LQE6)
  an S-(2-hydroxyacyl)glutathione + H2O = a 2-hydroxy carboxylate + glutathione + H(+) [RHEA:21864]
